# Sphingolipid metabolism - Kineococcus radiotolerans
KEGG pathway kra00600
Organism: Kineococcus radiotolerans (Prokaryotes > Bacteria > Actinomycetota > Kineococcus)
Projected from a reference pathway through KEGG orthologs, so not all of it need apply to this organism.
Class: Metabolism > Lipid metabolism

Reactions
  Digalactosylceramide => Galactosylceramide. Digalactosylceramide + H2O <=> Galactosylceramide + D-Galactose (R04019, EC 3.2.1.22). Catalysed by alpha-galactosidase: Krad_3471.
  Lactosylceramide => Glucosylceramide. Lactosylceramide + H2O <=> Glucosylceramide + D-Galactose (R03355, EC 3.2.1.23). Catalysed by beta-galactosidase: Krad_2527, Krad_3466.
  alpha-D-Galactosyl-(1->4)-beta-D-galactosyl-(1->4)-beta-D-glucosyl-(1<->1)-ceramide => Lactosylceramide. alpha-D-Galactosyl-(1->4)-beta-D-galactosyl-(1->4)-beta-D-glucosyl-(1<->1)-ceramide + H2O <=> D-Galactose + Lactosylceramide (R03618, EC 3.2.1.22). Catalysed by alpha-galactosidase: Krad_3471.

Compounds on the reference map, across all species
L-Serine; Palmitoyl-CoA; N-Acylsphingosine; Sphingosine; Ethanolamine phosphate; Sphingomyelin; Sphinganine; Sphinganine 1-phosphate; Glucosylceramide; Lactosylceramide; Psychosine; Galactosylceramide; 3-Dehydrosphinganine; Ceramide 1-phosphate; D-Glucosylsphingosine; Globoside; Lactosylceramide sulfate; Sphingosyl-phosphocholine; GM3; alpha-D-Galactosyl-(1->4)-beta-D-galactosyl-(1->4)-beta-D-glucosyl-(1<->1)-ceramide; N-Acetyl-D-galactosaminyl-(N-acetylneuraminyl)-D-galactosyl-D-glucosylceramide; D-Galactosyl-N-acetyl-D-galactosaminyl-(N-acetylneuraminyl)-D-galactosyl-D-glucosylceramide; Ceramide 2-aminoethylphosphonate; Ceramide phosphoethanolamine; Sphingosine 1-phosphate; Sulfatide; Digalactosylceramide; Digalactosylceramide sulfate; GM4; GA2; GA1; Dihydroceramide; Phytosphingosine; Phytoceramide; Gangliotriaosylceramide-II3 sulfate

Related pathways
  Glycine, serine and threonine metabolism
